# Glyma.13G149900 targets

Organism: Glycine max
Source: PlantRegMap
Method: promoter scan with the factor's binding motif, no further support

Genes with the motif in their promoter (472):
Glyma.01G024100, Glyma.01G026000, Glyma.01G027300, Glyma.01G038000, Glyma.01G043100, Glyma.01G061300, Glyma.01G096300, Glyma.01G109100, Glyma.01G120500, Glyma.01G122100, Glyma.01G127700, Glyma.01G156100, Glyma.01G168600, Glyma.01G182700, Glyma.01G195200, Glyma.01G195800, Glyma.01G199000, Glyma.01G205500, Glyma.01G230200, Glyma.01G243100, Glyma.02G005600, Glyma.02G019200, Glyma.02G025300, Glyma.02G038100, Glyma.02G042600,
Glyma.02G043900, Glyma.02G046700, Glyma.02G050300, Glyma.02G052200, Glyma.02G053200, Glyma.02G054600, Glyma.02G060500, Glyma.02G080500, Glyma.02G112000, Glyma.02G126900, Glyma.02G131600, Glyma.02G151300, Glyma.02G153400, Glyma.02G168300, Glyma.02G178400, Glyma.02G181200, Glyma.02G194100, Glyma.02G202600, Glyma.02G205700, Glyma.02G228300, Glyma.02G241400, Glyma.02G244800, Glyma.02G272700, Glyma.02G284300, Glyma.03G012100,
Glyma.03G014300, Glyma.03G022200, Glyma.03G022500, Glyma.03G034700, Glyma.03G073700, Glyma.03G082000, Glyma.03G089100, Glyma.03G103800, Glyma.03G122400, Glyma.03G151000, Glyma.03G155200, Glyma.03G171800, Glyma.03G198200, Glyma.03G201000, Glyma.03G209900, Glyma.03G212900, Glyma.03G246300, Glyma.03G252100, Glyma.03G256100, Glyma.04G005500, Glyma.04G005700, Glyma.04G018900, Glyma.04G033800, Glyma.04G037200, Glyma.04G041600,
Glyma.04G046100, Glyma.04G051200, Glyma.04G055700, Glyma.04G080100, Glyma.04G090000, Glyma.04G092300, Glyma.04G093900, Glyma.04G095300, Glyma.04G095700, Glyma.04G110200, Glyma.04G122700, Glyma.04G148900, Glyma.04G166000, Glyma.04G201400, Glyma.04G226500, Glyma.05G001500, Glyma.05G012700, Glyma.05G023700, Glyma.05G024700, Glyma.05G033400, Glyma.05G048200, Glyma.05G059500, Glyma.05G066800, Glyma.05G067600, Glyma.05G073700,
Glyma.05G089000, Glyma.05G093700, Glyma.05G097300, Glyma.05G102300, Glyma.05G105500, Glyma.05G107200, Glyma.05G120100, Glyma.05G140400, Glyma.05G141400, Glyma.05G143700, Glyma.05G149300, Glyma.05G153400, Glyma.05G153500, Glyma.05G159300, Glyma.05G175900, Glyma.05G176200, Glyma.05G178200, Glyma.05G181600, Glyma.05G189200, Glyma.05G190400, Glyma.05G232100, Glyma.05G236000, Glyma.06G004700, Glyma.06G026200, Glyma.06G034000,
Glyma.06G050300, Glyma.06G058900, Glyma.06G064700, Glyma.06G082800, Glyma.06G095600, Glyma.06G098000, Glyma.06G116700, Glyma.06G116800, Glyma.06G122900, Glyma.06G127900, Glyma.06G136600, Glyma.06G142500, Glyma.06G181500, Glyma.06G206000, Glyma.06G230100, Glyma.06G235100, Glyma.06G238800, Glyma.06G265500, Glyma.06G268800, Glyma.06G282900, Glyma.06G296100, Glyma.06G302300, Glyma.06G309400, Glyma.07G006800, Glyma.07G018500,
Glyma.07G023500, Glyma.07G029800, Glyma.07G042200, Glyma.07G058100, Glyma.07G085200, Glyma.07G098200, Glyma.07G110900, Glyma.07G128800, Glyma.07G129400, Glyma.07G143100, Glyma.07G144200, Glyma.07G164200, Glyma.07G165800, Glyma.07G195000, Glyma.07G222200, Glyma.07G222700, Glyma.07G224000, Glyma.07G231000, Glyma.07G238800, Glyma.07G253400, Glyma.08G019300, Glyma.08G039000, Glyma.08G039500, Glyma.08G047700, Glyma.08G062400,
Glyma.08G068600, Glyma.08G070400, Glyma.08G089300, Glyma.08G095800, Glyma.08G105900, Glyma.08G123700, Glyma.08G138100, Glyma.08G142400, Glyma.08G144000, Glyma.08G149000, Glyma.08G170400, Glyma.08G174900, Glyma.08G199100, Glyma.08G199200, Glyma.08G210500, Glyma.08G216900, Glyma.08G227600, Glyma.08G238200, Glyma.08G244400, Glyma.08G257300, Glyma.08G272100, Glyma.08G273300, Glyma.08G281200, Glyma.08G288500, Glyma.08G329300,
Glyma.08G334700, Glyma.08G342700, Glyma.08G348200, Glyma.08G359700, Glyma.08G361800, Glyma.09G033900, Glyma.09G037300, Glyma.09G104200, Glyma.09G106100, Glyma.09G124900, Glyma.09G127200, Glyma.09G179400, Glyma.09G213900, Glyma.09G215500, Glyma.09G244700, Glyma.09G254900, Glyma.09G263600, Glyma.09G285800, Glyma.10G016800, Glyma.10G027100, Glyma.10G029200, Glyma.10G037300, Glyma.10G067500, Glyma.10G069400, Glyma.10G087200,
Glyma.10G094400, Glyma.10G119200, Glyma.10G121200, Glyma.10G122900, Glyma.10G130500, Glyma.10G140400, Glyma.10G148000, Glyma.10G205900, Glyma.10G209100, Glyma.10G228500, Glyma.10G253500, Glyma.10G269700, Glyma.10G275300, Glyma.10G275500, Glyma.10G292100, Glyma.11G010600, Glyma.11G018700, Glyma.11G019100, Glyma.11G020300, Glyma.11G040600, Glyma.11G043600, Glyma.11G046500, Glyma.11G054400, Glyma.11G055100, Glyma.11G057200,
Glyma.11G058200, Glyma.11G061000, Glyma.11G075700, Glyma.11G078900, Glyma.11G104500, Glyma.11G105400, Glyma.11G115300, Glyma.11G122600, Glyma.11G153300, Glyma.11G168600, Glyma.11G182200, Glyma.11G195300, Glyma.11G212500, Glyma.11G229200, Glyma.11G233700, Glyma.11G251100, Glyma.12G002700, Glyma.12G029500, Glyma.12G030200, Glyma.12G035900, Glyma.12G046000, Glyma.12G055500, Glyma.12G081300, Glyma.12G101300, Glyma.12G101800,
Glyma.12G141800, Glyma.12G143900, Glyma.12G156500, Glyma.12G167900, Glyma.12G180100, Glyma.12G198600, Glyma.12G216000, Glyma.12G222300, Glyma.12G235400, Glyma.13G010000, Glyma.13G012500, Glyma.13G081400, Glyma.13G083800, Glyma.13G134800, Glyma.13G144200, Glyma.13G164600, Glyma.13G175800, Glyma.13G177800, Glyma.13G213400, Glyma.13G234000, Glyma.13G237200, Glyma.13G242800, Glyma.13G254600, Glyma.13G285500, Glyma.13G288200,
Glyma.13G322500, Glyma.13G327200, Glyma.13G329800, Glyma.13G338700, Glyma.13G347300, Glyma.13G353900, Glyma.13G356500, Glyma.13G364300, Glyma.14G060900, Glyma.14G076800, Glyma.14G103800, Glyma.14G105300, Glyma.14G111200, Glyma.14G115900, Glyma.14G125600, Glyma.14G132300, Glyma.14G138500, Glyma.14G146100, Glyma.14G156900, Glyma.14G163400, Glyma.14G170700, Glyma.14G171900, Glyma.15G000300, Glyma.15G007000, Glyma.15G026800,
Glyma.15G047500, Glyma.15G056900, Glyma.15G057000, Glyma.15G067200, Glyma.15G079900, Glyma.15G080400, Glyma.15G094400, Glyma.15G110300, Glyma.15G111000, Glyma.15G159500, Glyma.15G188100, Glyma.15G194500, Glyma.15G197900, Glyma.15G201700, Glyma.15G203200, Glyma.15G223100, Glyma.15G241500, Glyma.15G241800, Glyma.15G245600, Glyma.16G004400, Glyma.16G008900, Glyma.16G013600, Glyma.16G027100, Glyma.16G071300, Glyma.16G090100,
Glyma.16G099900, Glyma.16G105000, Glyma.16G119500, Glyma.16G150800, Glyma.16G181800, Glyma.16G203400, Glyma.16G206000, Glyma.16G216100, Glyma.17G005800, Glyma.17G037200, Glyma.17G042700, Glyma.17G053400, Glyma.17G057900, Glyma.17G058900, Glyma.17G065900, Glyma.17G076300, Glyma.17G101300, Glyma.17G104200, Glyma.17G108000, Glyma.17G138000, Glyma.17G142000, Glyma.17G149000, Glyma.17G173800, Glyma.17G187500, Glyma.17G187900,
Glyma.17G194800, Glyma.17G199700, Glyma.17G206800, Glyma.17G209100, Glyma.17G219700, Glyma.17G230900, Glyma.17G244400, Glyma.17G245600, Glyma.17G252800, Glyma.18G005800, Glyma.18G006800, Glyma.18G031000, Glyma.18G037600, Glyma.18G043800, Glyma.18G045800, Glyma.18G060900, Glyma.18G066900, Glyma.18G068900, Glyma.18G069700, Glyma.18G071400, Glyma.18G072700, Glyma.18G076100, Glyma.18G076200, Glyma.18G114700, Glyma.18G133500,
Glyma.18G146400, Glyma.18G156200, Glyma.18G158000, Glyma.18G159900, Glyma.18G176700, Glyma.18G181600, Glyma.18G198500, Glyma.18G198800, Glyma.18G199000, Glyma.18G247700, Glyma.18G266100, Glyma.18G273600, Glyma.18G275600, Glyma.18G280400, Glyma.18G281400, Glyma.18G288500, Glyma.18G300800, Glyma.19G002900, Glyma.19G057900, Glyma.19G058100, Glyma.19G058400, Glyma.19G065200, Glyma.19G075900, Glyma.19G091200, Glyma.19G094600,
Glyma.19G100200, Glyma.19G141500, Glyma.19G150900, Glyma.19G152500, Glyma.19G158700, Glyma.19G165400, Glyma.19G172000, Glyma.19G172700, Glyma.19G176600, Glyma.19G202400, Glyma.19G221600, Glyma.19G236500, Glyma.19G238400, Glyma.19G249500, Glyma.20G040200, Glyma.20G069400, Glyma.20G070800, Glyma.20G075100, Glyma.20G076900, Glyma.20G085600, Glyma.20G085700, Glyma.20G092400, Glyma.20G096800, Glyma.20G103200, Glyma.20G103400,
Glyma.20G114400, Glyma.20G115200, Glyma.20G117200, Glyma.20G123200, Glyma.20G131000, Glyma.20G139700, Glyma.20G140200, Glyma.20G141500, Glyma.20G159500, Glyma.20G162100, Glyma.20G162400, Glyma.20G162500, Glyma.20G181500, Glyma.20G214800, Glyma.20G225000, Glyma.20G226000, Glyma.U015700, Glyma.U018500, Glyma.U018600, Glyma.U018700, Glyma.U032600, Glyma.U041600
